Organism: Spirodela polyrhiza
Source: MapMan bin assignment (MapMan store resource 545)

Genes assigned to this bin (2):
- spipo1g0054800
- spipo31g0013200

MapMan bin: Solute transport > carrier-mediated transport > APC superfamily > AAAP family > amino acid transporter (ANT)
Identifier: 24.2.3.4.4
Parent bin: Solute transport > carrier-mediated transport > APC superfamily > AAAP family
